A KEGG organism pathway
Organism: Brassica oleracea (wild cabbage) (Eukaryotes > Plants > Eudicots > Mustard family)
The steps and any description are KEGG's general ones. This genome's genes are matched to them by orthology.

[Reactions]
L-Aspartate => 4-Phospho-L-aspartate. ATP + L-Aspartate <=> ADP + 4-Phospho-L-aspartate (R00480, EC 2.7.2.4). Catalysed by aspartate kinase: 106318648, 106322832, 106327270, 106334256; bifunctional aspartokinase / homoserine dehydrogenase 1: 106294858, 106305801.
Sulfate => Adenylyl sulfate. ATP + Sulfate <=> Diphosphate + Adenylyl sulfate (R00529, EC 2.7.7.4). Catalysed by 3'-phosphoadenosine 5'-phosphosulfate synthase: 106295272, 106296018, 106301631, 106312397, 106314589, 106336128.
Pyruvate + L-Aspartate 4-semialdehyde => (2S,4S)-4-Hydroxy-2,3,4,5-tetrahydrodipicolinate. L-Aspartate 4-semialdehyde + Pyruvate <=> (2S,4S)-4-Hydroxy-2,3,4,5-tetrahydrodipicolinate + H2O (R10147, EC 4.3.3.7). Catalysed by 4-hydroxy-tetrahydrodipicolinate synthase: 106309680, 106337532, 106341384, 106342756.
(2S,4S)-4-Hydroxy-2,3,4,5-tetrahydrodipicolinate => 2,3,4,5-Tetrahydrodipicolinate. 2,3,4,5-Tetrahydrodipicolinate + NAD+ + H2O <=> (2S,4S)-4-Hydroxy-2,3,4,5-tetrahydrodipicolinate + NADH + H+ (R04198, EC 1.17.1.8). Catalysed by 4-hydroxy-tetrahydrodipicolinate reductase: 106328178, 106339520.
(2S,4S)-4-Hydroxy-2,3,4,5-tetrahydrodipicolinate => 2,3,4,5-Tetrahydrodipicolinate. 2,3,4,5-Tetrahydrodipicolinate + NADP+ + H2O <=> (2S,4S)-4-Hydroxy-2,3,4,5-tetrahydrodipicolinate + NADPH + H+ (R04199, EC 1.17.1.8). Catalysed by 4-hydroxy-tetrahydrodipicolinate reductase: 106328178, 106339520.

[Other genes on the map]
106311702: aspartate-semialdehyde dehydrogenase-like [K00133; EC 1.2.1.11]
106343849: aspartate-semialdehyde dehydrogenase-like [K00133; EC 1.2.1.11]

Name of this pathway: Monobactam biosynthesis - Brassica oleracea (wild cabbage)
KEGG pathway boe00261
Class: Metabolism > Biosynthesis of other secondary metabolites
